One subsystem of ecModel (Yeast-Species-GEMs, ec_Kluyveromyces_lactis_GEM), a genome-scale metabolic model of Kluyveromyces lactis: 13 reactions and 12 genes.

reaction | equation | compartment | EC | gene rule | PMID
acid phosphatase (secreted) | FMN + H2O => phosphate + riboflavin | extracellular | 3.1.3.2 | PHO5 [YBR093C] or PHO11 [YAR071W] or PHO3 [YBR092C] or PHO12 [YHR215W] | -
hydroxyethylthiazole kinase | 5-(2-hydroxyethyl)-4-methylthiazole + ATP => 4-methyl-5-(2-phosphonooxyethyl)thiazole + ADP + H+ | cytoplasm | 2.5.1.3, 2.7.1.50 | THI6 [Q6CWR3_KLULA] | -
thiamine-phosphate diphosphorylase | 4-amino-2-methyl-5-diphosphomethylpyrimidine + 4-methyl-5-(2-phosphonooxyethyl)thiazole + H+ => diphosphate + TMP | cytoplasm | 2.5.1.3, 2.7.1.50 | THI6 [Q6CWR3_KLULA] | -
hydroxymethylpyrimidine kinase (ATP) | 4-amino-5-hydroxymethyl-2-methylpyrimidine + ATP => 4-amino-2-methyl-5-phosphomethylpyrimidine + ADP + H+ | cytoplasm | 2.7.1.49, 2.7.4.7 | THI20 [YOL055C] or THI21 [YPL258C] or KLLA0_B13926g [Q6CV88_KLULA] | -
phosphomethylpyrimidine kinase | 4-amino-2-methyl-5-phosphomethylpyrimidine + ATP => 4-amino-2-methyl-5-diphosphomethylpyrimidine + ADP | cytoplasm | 2.7.1.49, 2.7.4.7 | THI20 [YOL055C] or THI21 [YPL258C] or KLLA0_B13926g [Q6CV88_KLULA] | -
thiamin diphosphatase | 2 H2O + TDP => H+ + 2 phosphate + thiamine | extracellular | 3.1.3.2 | PHO3 [YBR092C] | -
thiamin phosphatase | H2O + TMP => phosphate + thiamine | extracellular | 3.1.3.2 | PHO3 [YBR092C] | -
adenylate kinase (arm) | AMP + ATP => pmet_r_0148 | cytoplasm | - | FAP7 [Q6CR25_KLULA] or ADK1 [KAD2_KLULA] | -
adenylate kinase (No1) | pmet_r_0148 + 5.5556e-06 prot_Q6CR25 => 2 ADP | cytoplasm | - | FAP7 [Q6CR25_KLULA] | -
adenylate kinase (No2) | pmet_r_0148 + 5.5556e-06 prot_Q6CK57 => 2 ADP | cytoplasm | - | ADK1 [KAD2_KLULA] | -
alkaline phosphatase (dihydroneopterin) (No1) | 7,8-dihydroneopterin 3'-triphosphate + 3 H2O + 1.2346e-07 prot_Q6CNG1 => 7,8-dihydroneopterin + 2 H+ + 3 phosphate | cytoplasm | - | PHO8 [Q6CNG1_KLULA] | -
thiamine diphosphokinase (No1) | ATP + thiamine + 0.0040258 prot_Q6CPP7 => AMP + H+ + TDP | cytoplasm | - | THI80 [Q6CPP7_KLULA] | -
thiamine-diphosphate kinase (No1) | ATP + TDP + 0.0040258 prot_Q6CPP7 => ADP + thiamine(1+) triphosphate(4-) | cytoplasm | - | THI80 [Q6CPP7_KLULA] | -

Subsystem: Thiamine metabolism